Organism: Stenotrophomonas maltophilia K279a, genome GCF_000072485.1 (Gammaproteobacteria); 8 of 10 orthologous groups of one pathway present.

- ThrA, Homoserine dehydrogenase (COG0460; EC 1.1.1.3): SMLT_RS10360 (WP_012480025.1, 834 aa), SMLT_RS17295 (WP_012481023.1, 355 aa)
  (1) L-homoserine + NAD(+) = L-aspartate 4-semialdehyde + NADH + H(+). (2) L-homoserine + NADP(+) = L-aspartate 4-semialdehyde + NADPH + H(+)
- MetC, Cystathionine gamma-synthase (COG0626; EC 2.5.1.48): SMLT_RS02935 (WP_012479054.1, 394 aa), SMLT_RS17300 (WP_005410678.1, 411 aa)
  O-succinyl-L-homoserine + L-cysteine = L,L-cystathionine + succinate + H(+)
- MET2, Homoserine O-acetyltransferase (COG2021; EC 2.3.1.31): SMLT_RS15605 (WP_005413993.1, 370 aa), SMLT_RS17305 (WP_005410679.1, 343 aa)
  L-homoserine + acetyl-CoA = O-acetyl-L-homoserine + CoA
- MET17, O-acetylhomoserine sulfhydrylase (COG2873; EC 2.5.1.49): SMLT_RS17760 (WP_005410771.1, 428 aa)
  O-acetyl-L-homoserine + methanethiol = L-methionine + acetate + H(+)
- MetE, Methionine synthase II (cobalamin-independent) (COG0620; EC 2.1.1.14): SMLT_RS12335 (WP_012480323.1, 344 aa)
  5-methyltetrahydropteroyltri-L-glutamate + L-homocysteine = tetrahydropteroyltri-L-glutamate + L-methionine
- MetH1, Methionine synthase I (cobalamin-dependent), methyltransferase domain (COG0646; EC 2.1.1.13): SMLT_RS15120 (WP_012480774.1, 363 aa)
  (6S)-5-methyl-5,6,7,8-tetrahydrofolate + L-homocysteine = (6S)-5,6,7,8-tetrahydrofolate + L-methionine
- MetH2, Methionine synthase I, cobalamin-binding domain (COG1410; EC 2.1.1.13): SMLT_RS15125 (WP_044570586.1, 894 aa)
  (6S)-5-methyl-5,6,7,8-tetrahydrofolate + L-homocysteine = (6S)-5,6,7,8-tetrahydrofolate + L-methionine
- MetK, S-adenosylmethionine synthetase (COG0192; EC 2.5.1.6): SMLT_RS03710 (WP_005408103.1, 403 aa)
  L-methionine + ATP + H2O = S-adenosyl-L-methionine + phosphate + diphosphate
Not found in this genome: MetA (COG1897), MetK2 (COG1812)

Pathway or system: Methionine biosynthesis.
